L-histidine degradation into L-glutamate in Vibrio genomosp. F10

Class: Amino-acid degradation. Proteins placed by automatic annotation (unreviewed entries).

Sub-pathway: N-formimidoyl-L-glutamate from L-histidine
Step 1 of 3: histidine ammonia-lyase (EC 4.3.1.3). Genes: hutH (A6E14_07120, A0A1B9R0N2)
  L-histidine = trans-urocanate + NH4(+) [RHEA:21232]
Step 2 of 3: urocanate hydratase (EC 4.2.1.49). Genes: hutU (A6E14_07115, A0A1B9R0S2)
  4-imidazolone-5-propanoate = trans-urocanate + H2O [RHEA:13101]
Step 3 of 3: imidazolonepropionase (EC 3.5.2.7). Genes: hutI (A6E14_07105, A0A1B9R1D8)
  4-imidazolone-5-propanoate + H2O = N-formimidoyl-L-glutamate [RHEA:23660]

Sub-pathway: L-glutamate from N-formimidoyl-L-glutamate (hydrolase route)
Step 1 of 1: formimidoylglutamase (EC 3.5.3.8). Genes: hutG (A6E14_07110, A0A1B9R0Z8)
  N-formimidoyl-L-glutamate + H2O = formamide + L-glutamate [RHEA:22492]
